MapMan bin: Protein homeostasis > ubiquitin-proteasome system > ubiquitin-fold protein conjugation > ubiquitin conjugation (ubiquitylation)
Species: Eucalyptus grandis
Database: MapMan bin assignment (PLAZA 5.0)
Identifier: 19.2.2.1
Parent bin: Protein homeostasis > ubiquitin-proteasome system > ubiquitin-fold protein conjugation
Child terms with annotated genes: Protein homeostasis > ubiquitin-proteasome system > ubiquitin-fold protein conjugation > ubiquitin conjugation (ubiquitylation) > ubiquitin-activating E1 protein (UBA) (2); Protein homeostasis > ubiquitin-proteasome system > ubiquitin-fold protein conjugation > ubiquitin conjugation (ubiquitylation) > ubiquitin-conjugating E2 protein (UBC) (12); Protein homeostasis > ubiquitin-proteasome system > ubiquitin-fold protein conjugation > ubiquitin conjugation (ubiquitylation) > ubiquitin-ligase E3 activities (251); Protein homeostasis > ubiquitin-proteasome system > ubiquitin-fold protein conjugation > ubiquitin conjugation (ubiquitylation) > polyubiquitination (13); Protein homeostasis > ubiquitin-proteasome system > ubiquitin-fold protein conjugation > ubiquitin conjugation (ubiquitylation) > ubiquitin receptor regulatory protein (DA1) (8)

Protein homeostasis > ubiquitin-proteasome system > ubiquitin-fold protein conjugation > ubiquitin conjugation (ubiquitylation) > ubiquitin-activating E1 protein (UBA) (2):
- Eucgr.J01907
- LOC104432622 (ubiquitin-activating enzyme E1 1)

Protein homeostasis > ubiquitin-proteasome system > ubiquitin-fold protein conjugation > ubiquitin conjugation (ubiquitylation) > ubiquitin-conjugating E2 protein (UBC) (12):
LOC104419225, LOC104419230, LOC104419696, LOC104422891, LOC104425416, LOC104426110, LOC104426283, LOC104426286, LOC104433606, LOC104448533, LOC104450088, LOC104450726

Protein homeostasis > ubiquitin-proteasome system > ubiquitin-fold protein conjugation > ubiquitin conjugation (ubiquitylation) > ubiquitin-ligase E3 activities (251):
Eucgr.A00261, Eucgr.A02579, Eucgr.B00181, Eucgr.B00506, Eucgr.B01416, Eucgr.B02378, Eucgr.B02613, Eucgr.B03176, Eucgr.C00071, Eucgr.C01302, Eucgr.C01348, Eucgr.C01353, Eucgr.C01362, Eucgr.C01400, Eucgr.C01405, Eucgr.C01410, Eucgr.C01418, Eucgr.C01428, Eucgr.C01440, Eucgr.C02205, Eucgr.C03193, Eucgr.C03790, Eucgr.D01415, Eucgr.E01704, Eucgr.E03147,
Eucgr.E03345, Eucgr.E03577, Eucgr.E03579, Eucgr.E03590, Eucgr.E03591, Eucgr.G02105, Eucgr.H02426, Eucgr.H04523, Eucgr.J00575, Eucgr.J00783, Eucgr.K01846, Eucgr.K01927, Eucgr.L01731, Eucgr.L02308, Eucgr.L02994, Eucgr.L03076, LOC104414230, LOC104414484, LOC104414524, LOC104414600, LOC104414690, LOC104414891, LOC104414936, LOC104414984, LOC104415026,
LOC104415042, LOC104415053, LOC104415061, LOC104415171, LOC104415535, LOC104415591, LOC104415697, LOC104415728, LOC104415729, LOC104415753, LOC104416305, LOC104416415, LOC104416973, LOC104417696, LOC104417779, LOC104417780, LOC104418098, LOC104418099, LOC104418146, LOC104418147, LOC104418303, LOC104418323, LOC104418427, LOC104418453, LOC104418472,
LOC104418516, LOC104418691, LOC104418722, LOC104418808, LOC104418939, LOC104419020, LOC104419204, LOC104419307, LOC104419394, LOC104419522, LOC104419535, LOC104419563, LOC104419620, LOC104419732, LOC104419774, LOC104420987, LOC104421161, LOC104421531, LOC104421669, LOC104421671, LOC104421691, LOC104421887, LOC104421943, LOC104422128, LOC104422131,
LOC104422267, LOC104422300, LOC104422393, LOC104422480, LOC104422500, LOC104422593, LOC104422655, LOC104422802, LOC104423503, LOC104424344, LOC104424399, LOC104424902, LOC104424931, LOC104424976, LOC104425101, LOC104425133, LOC104425155, LOC104425403, LOC104425563, LOC104425568, LOC104425570, LOC104425689, LOC104425691, LOC104425986, LOC104426297,
LOC104426310, LOC104426543, LOC104426553, LOC104426554, LOC104426579, LOC104427546, LOC104427925, LOC104427974, LOC104428001, LOC104428279, LOC104428675, LOC104429771, LOC104432283, LOC104432338, LOC104432641, LOC104432742, LOC104432845, LOC104432868, LOC104433458, LOC104433475, LOC104433635, LOC104433756, LOC104433947, LOC104434074, LOC104434102,
LOC104435823, LOC104435993, LOC104436584, LOC104436714, LOC104436724, LOC104436725, LOC104436849, LOC104437080, LOC104437196, LOC104437722, LOC104437772, LOC104437955, LOC104437956, LOC104438245, LOC104438724, LOC104440652, LOC104440873, LOC104441016, LOC104441026, LOC104441178, LOC104441261, LOC104441476, LOC104441479, LOC104441678, LOC104441726,
LOC104441791, LOC104442028, LOC104442029, LOC104442070, LOC104442121, LOC104442306, LOC104442844, LOC104443190, LOC104443358, LOC104443492, LOC104443528, LOC104443543, LOC104443668, LOC104443833, LOC104443863, LOC104444488, LOC104444543, LOC104444605, LOC104444842, LOC104445017, LOC104445152, LOC104445154, LOC104445287, LOC104445474, LOC104445941,
LOC104445979, LOC104446060, LOC104446846, LOC104446951, LOC104446962, LOC104447879, LOC104447996, LOC104448236, LOC104448425, LOC104448498, LOC104448672, LOC104448690, LOC104448941, LOC104449102, LOC104449116, LOC104449197, LOC104449265, LOC104449314, LOC104449613, LOC104449746, LOC104449852, LOC104450014, LOC104450038, LOC104450442, LOC104450444,
LOC104450738, LOC104450994, LOC104451206, LOC104451711, LOC104452171, LOC104452195, LOC104452874, LOC104453572, LOC104453723, LOC104453736, LOC104453863, LOC104454015, LOC104454241, LOC104454312, LOC104454548, LOC104454555, LOC104455748, LOC104455804, LOC104456118, LOC104456366, LOC104456424, LOC104456656, LOC104456706, LOC104457028, LOC104457029,
LOC108954398

Protein homeostasis > ubiquitin-proteasome system > ubiquitin-fold protein conjugation > ubiquitin conjugation (ubiquitylation) > polyubiquitination (13):
- LOC104420906 (ubiquitin-conjugating enzyme E2 14)
- LOC104418099 (E3 ubiquitin-protein ligase RGLG3)
- LOC104448690 (E3 ubiquitin-protein ligase RGLG4)
- LOC104416973 (E3 ubiquitin-protein ligase RGLG5)
- LOC104433475 (E3 ubiquitin-protein ligase RGLG2)
- LOC104422655 (E3 ubiquitin-protein ligase RGLG2)
- Eucgr.B00181
- LOC104441178 (E3 ubiquitin-protein ligase RGLG5)
- LOC104433239 (ubiquitin-conjugating enzyme E2 variant 1A)
- LOC120285857 (ubiquitin-conjugating enzyme E2 14)
- LOC104454089 (ubiquitin-conjugating enzyme E2 variant 1D)
- LOC104418098 (E3 ubiquitin-protein ligase RGLG3)
- LOC104419204 (E3 ubiquitin-protein ligase RGLG2)

Protein homeostasis > ubiquitin-proteasome system > ubiquitin-fold protein conjugation > ubiquitin conjugation (ubiquitylation) > ubiquitin receptor regulatory protein (DA1) (8):
- Eucgr.I00204
- LOC104448720 (protein DA1)
- LOC104415895 (protein DA1-related 1)
- LOC104415897 (protein DA1-related 1)
- LOC104454341 (protein DA1-related 2)
- LOC104416106 (protein DA1)
- LOC104418121 (protein DA1-related 1)
- LOC104415896 (protein DA1-related 1)
